Vitamin B6 metabolism - Azorhizobium caulinodans
KEGG pathway azc00750
Organism: Azorhizobium caulinodans (Prokaryotes > Bacteria > Alphaproteobacteria > Azorhizobium)
Derived from the reference map by orthology, which does not show that the pathway is active here.
Class: Metabolism > Metabolism of cofactors and vitamins

Pyridoxal phosphate biosynthesis, erythrose-4P => pyridoxal-P (module M00124, partly present)
1. D-Erythrose 4-phosphate <=> 4-Phospho-D-erythronate. Reaction R01825. No gene is listed for this step.
2. 4-Phospho-D-erythronate <=> 2-Oxo-3-hydroxy-4-phosphobutanoate. Reaction R04210. No gene is listed for this step.
3. 2-Oxo-3-hydroxy-4-phosphobutanoate <=> O-Phospho-4-hydroxy-L-threonine. O-Phospho-4-hydroxy-L-threonine + 2-Oxoglutarate <=> 2-Oxo-3-hydroxy-4-phosphobutanoate + L-Glutamate (R05085, EC 2.6.1.52). Catalysed by phosphoserine aminotransferase: AZC_0984.
4. O-Phospho-4-hydroxy-L-threonine => 2-Amino-3-oxo-4-phosphonooxybutyrate. O-Phospho-4-hydroxy-L-threonine + NAD+ <=> 2-Amino-3-oxo-4-phosphonooxybutyrate + NADH + H+ (R05681, EC 1.1.1.262). Catalysed by 4-hydroxythreonine-4-phosphate dehydrogenase: AZC_4321.
5. 2-Amino-3-oxo-4-phosphonooxybutyrate => 3-Amino-2-oxopropyl phosphate. 2-Amino-3-oxo-4-phosphonooxybutyrate <=> 3-Amino-2-oxopropyl phosphate + CO2 (R07406, EC 1.1.1.262). Catalysed by 4-hydroxythreonine-4-phosphate dehydrogenase: AZC_4321.
6. 3-Amino-2-oxopropyl phosphate => Pyridoxine phosphate. 3-Amino-2-oxopropyl phosphate + 1-Deoxy-D-xylulose 5-phosphate <=> Pyridoxine phosphate + Orthophosphate + 2 H2O (R05838, EC 2.6.99.2). Catalysed by pyridoxine 5-phosphate synthase: pdxJ (AZC_2001).
7. Pyridoxine phosphate => Pyridoxal phosphate. Pyridoxine phosphate + Oxygen <=> Hydrogen peroxide + Pyridoxal phosphate (R00278, EC 1.4.3.5). Catalysed by pyridoxamine 5'-phosphate oxidase: AZC_1197.

Further reactions
  O-Phospho-4-hydroxy-L-threonine => 4-Hydroxy-L-threonine. O-Phospho-4-hydroxy-L-threonine + H2O <=> 4-Hydroxy-L-threonine + Orthophosphate (R05086, EC 4.2.3.1). Catalysed by threonine synthase: AZC_2239.
  Pyridoxine <=> Pyridoxal. Pyridoxine + NADP+ <=> Pyridoxal + NADPH + H+ (R01708, EC 1.1.1.65). Catalysed by pyridoxine 4-dehydrogenase: AZC_1605, AZC_1389.
  Pyridoxal => Pyridoxal phosphate. ATP + Pyridoxal <=> ADP + Pyridoxal phosphate (R00174, EC 2.7.1.35). Catalysed by pyridoxine kinase: AZC_1064.
  Pyridoxine <=> Pyridoxal. Pyridoxine + Oxygen <=> Pyridoxal + Hydrogen peroxide (R01711, EC 1.4.3.5). Catalysed by pyridoxamine 5'-phosphate oxidase: AZC_1197.
  Pyridoxine => Pyridoxine phosphate. ATP + Pyridoxine <=> ADP + Pyridoxine phosphate (R01909, EC 2.7.1.35). Catalysed by pyridoxine kinase: AZC_1064.
  Pyridoxamine phosphate => Pyridoxal phosphate. Pyridoxamine phosphate + H2O + Oxygen <=> Pyridoxal phosphate + Ammonia + Hydrogen peroxide (R00277, EC 1.4.3.5). Catalysed by pyridoxamine 5'-phosphate oxidase: AZC_1197.
  Pyridoxamine <=> Pyridoxal. Pyridoxamine + H2O + Oxygen <=> Pyridoxal + Ammonia + Hydrogen peroxide (R01710, EC 1.4.3.5). Catalysed by pyridoxamine 5'-phosphate oxidase: AZC_1197.
  Pyridoxamine => Pyridoxamine phosphate. ATP + Pyridoxamine <=> ADP + Pyridoxamine phosphate (R02493, EC 2.7.1.35). Catalysed by pyridoxine kinase: AZC_1064.
